Oxidative phosphorylation in Schizosaccharomyces cryophilus OY26

Class: Energy metabolism. Proteins placed by automatic annotation (unreviewed entries).

Other members. Genes: SPOG_03858 (S9W697), SPOG_03204 (S9WYB8), SPOG_02374 (S9X259), SPOG_03769 (S9X7W4)
